MapMan bin: hormone metabolism > gibberelin > synthesis-degradation > ent-kaurene synthase
Species: Physcomitrium patens
Database: MapMan bin assignment (MapMan 3, cosmoss V1.6)
Identifier: 17.6.1.2
Parent bin: hormone metabolism > gibberelin > synthesis-degradation

Genes assigned to this bin (1):
- Pp1s40_56V6.1
